Nitratifractor salsuginis DSM 16511

Carbohydrate-active enzymes of this genome, by CAZy family (locus or protein name [GenBank protein]).
Taxonomy ID: 749222
Lineage: cellular organisms; Bacteria; Pseudomonadati; Campylobacterota; Epsilonproteobacteria; Campylobacterales; Sulfurovaceae; Nitratifractor; Nitratifractor salsuginis
Glycoside Hydrolases (GH) in 8 proteins; GlycosylTransferases (GT) in 33 proteins; Polysaccharide Lyases (PL) in 2 proteins; Carbohydrate Esterases (CE) in 1 proteins; Carbohydrate-Binding Modules (CBM) in 3 proteins

GH23
  Nitsa_1317 [ADV46568.1]
GH23+CBM50
  Nitsa_0938 [ADV46197.1]
GH57
  Nitsa_0989 [ADV46248.1]
  Nitsa_0990 [ADV46249.1]
GH103
  Nitsa_1463 [ADV46712.1]
  Nitsa_2069 [ADV47310.1]
GH114
  Nitsa_0916 [ADV46176.1]
GT2
  Nitsa_1392 [ADV46643.1]
  Nitsa_1393 [ADV46644.1]
  Nitsa_1416 [ADV46665.1]
  Nitsa_1992 [ADV47235.1]
  Nitsa_2039 [ADV47281.1]
  Nitsa_1725 [ADV46971.1]
GT2+GT4
  Nitsa_1996 [ADV47239.1]
GT4
  Nitsa_1391 [ADV46642.1]
  Nitsa_1394 [ADV46645.1]
  Nitsa_1397 [ADV46648.1]
  Nitsa_1418 [ADV46667.1]
  Nitsa_1419 [ADV46668.1]
  Nitsa_1714 [ADV46960.1]
  Nitsa_1723 [ADV46969.1]
  Nitsa_1994 [ADV47237.1]
  Nitsa_1718 [ADV46964.1]
  Nitsa_1720 [ADV46966.1]
GT5
  Nitsa_0986 [ADV46245.1]
GT9
  Nitsa_1389 [ADV46640.1]
  Nitsa_1395 [ADV46646.1]
  Nitsa_1423 [ADV46672.1]
GT12
  Nitsa_1712 [ADV46958.1]
GT19
  Nitsa_1073 [ADV46329.1]
GT28
  Nitsa_1578 [ADV46826.1]
GT30
  Nitsa_0700 [ADV45967.1]
GT35
  Nitsa_0993 [ADV46252.1]
  Nitsa_1008 [ADV46266.1]
GT51
  Nitsa_1570 [ADV46818.1]
GT66
  Nitsa_1991 [ADV47234.1]
GT119
  Nitsa_0925 [ADV46185.1]
  Nitsa_1579 [ADV46827.1]
GT121
  Nitsa_1398 [ADV46649.1]
PL1
  Nitsa_0811 [ADV46073.1]
PL9
  Nitsa_0810 [ADV46072.1]
CE11
  Nitsa_1901 [ADV47145.1]
CBM48
  Nitsa_0992 [ADV46251.1]
CBM48+GH13
  Nitsa_0985 [ADV46244.1]